Polypeptide chain elongation in Stenotrophomonas acidaminiphila

Class: Protein biosynthesis. Proteins placed by automatic annotation (unreviewed entries).

Other members. Genes: efp (AOT14_15800, A0A0R0DZT3)
